1-deoxy-D-xylulose 5-phosphate biosynthesis in Mycobacterium intracellulare ATCC 13950

Class: Metabolic intermediate biosynthesis. Proteins placed by automatic annotation (unreviewed entries).

Sub-pathway: 1-deoxy-D-xylulose 5-phosphate from D-glyceraldehyde 3-phosphate and pyruvate
Step 1 of 1: 1-deoxy-D-xylulose-5-phosphate synthase (EC 2.2.1.7). Genes: dxs (OCU_34100, H8IV59)
  D-glyceraldehyde 3-phosphate + pyruvate + H(+) = 1-deoxy-D-xylulose 5-phosphate + CO2 [RHEA:12605]
